Organism: Panicum hallii
Source: MapMan bin assignment (PLAZA 5.0)

Genes assigned to this bin (10):
Pahal.9G001900 Pahal.5G183600 Pahal.9G294900 Pahal.1G419500 Pahal.2G108400 Pahal.1G447300 Pahal.5G267700 Pahal.3G199100 Pahal.6G106900 Pahal.9G088800

MapMan bin: Cytoskeleton organisation > microfilament network > myosin microfilament-based motor protein activities > class XI myosin
Identifier: 20.2.4.1
Parent bin: Cytoskeleton organisation > microfilament network > myosin microfilament-based motor protein activities
